Organism: Gossypium lobatum. Proteins placed by automatic annotation (unreviewed entries).

Sub-pathway: pyruvate from L-alanine
Step 1 of 1: alanine--glyoxylate transaminase (EC 2.6.1.44); glycine transaminase (EC 2.6.1.4). Genes: Golob_026678 (A0A7J8LW24)
  glyoxylate + L-alanine = glycine + pyruvate [RHEA:24248]
  glycine + 2-oxoglutarate = glyoxylate + L-glutamate [RHEA:14089]

Pathway: L-alanine degradation via transaminase pathway (amino-acid degradation) in Gossypium lobatum.
